Organism: Dictyobacter kobayashii. Proteins placed by automatic annotation (unreviewed entries).

Sub-pathway: D-glyceraldehyde 3-phosphate and glycerone phosphate from D-tagatose 6-phosphate
Step 2 of 2: tagatose-bisphosphate aldolase (EC 4.1.2.40). Genes: KDK_56960 (A0A402AS28), KDK_74380 (A0A402AX17)
  D-tagatofuranose 1,6-bisphosphate = D-glyceraldehyde 3-phosphate + dihydroxyacetone phosphate [RHEA:22948]

Pathway: D-tagatose 6-phosphate degradation (carbohydrate metabolism) in Dictyobacter kobayashii.
